Purine metabolism - Ralstonia insidiosa
KEGG pathway rin00230
Organism: Ralstonia insidiosa (Prokaryotes > Bacteria > Betaproteobacteria > Ralstonia)
Derived from the reference map by orthology, which does not show that the pathway is active here.
Class: Metabolism > Nucleotide metabolism

De novo purine biosynthesis, PRPP + glutamine => IMP (module M00048, complete in this genome):
1) 5-Phospho-alpha-D-ribose 1-diphosphate + L-Glutamine => 5-Phosphoribosylamine. 5-Phosphoribosylamine + Diphosphate + L-Glutamate <=> L-Glutamine + 5-Phospho-alpha-D-ribose 1-diphosphate + H2O (R01072, EC 2.4.2.14). Catalysed by amidophosphoribosyltransferase: purF (ACS15_1194).
2) 5-Phosphoribosylamine => 5'-Phosphoribosylglycinamide. ATP + 5-Phosphoribosylamine + Glycine <=> ADP + Orthophosphate + 5'-Phosphoribosylglycinamide (R04144, EC 6.3.4.13). Catalysed by phosphoribosylamine---glycine ligase: purD (ACS15_0994).
3) 5'-Phosphoribosylglycinamide => 5'-Phosphoribosyl-N-formylglycinamide. 10-Formyltetrahydrofolate + 5'-Phosphoribosylglycinamide <=> Tetrahydrofolate + 5'-Phosphoribosyl-N-formylglycinamide (R04325, EC 2.1.2.2). Catalysed by phosphoribosylglycinamide formyltransferase 1: purN (ACS15_2745).
4) 5'-Phosphoribosyl-N-formylglycinamide => 2-(Formamido)-N1-(5'-phosphoribosyl)acetamidine. ATP + 5'-Phosphoribosyl-N-formylglycinamide + L-Glutamine + H2O <=> ADP + Orthophosphate + 2-(Formamido)-N1-(5'-phosphoribosyl)acetamidine + L-Glutamate (R04463, EC 6.3.5.3). Catalysed by phosphoribosylformylglycinamidine synthase: purL (ACS15_1633).
5) 2-(Formamido)-N1-(5'-phosphoribosyl)acetamidine => Aminoimidazole ribotide. ATP + 2-(Formamido)-N1-(5'-phosphoribosyl)acetamidine <=> ADP + Orthophosphate + Aminoimidazole ribotide (R04208, EC 6.3.3.1). Catalysed by phosphoribosylformylglycinamidine cyclo-ligase: purM (ACS15_2869).
6) Aminoimidazole ribotide => 5-Carboxyamino-1-(5-phospho-D-ribosyl)imidazole. ATP + Aminoimidazole ribotide + HCO3- <=> ADP + Orthophosphate + 5-Carboxyamino-1-(5-phospho-D-ribosyl)imidazole (R07404, EC 6.3.4.18). Catalysed by 5-(carboxyamino)imidazole ribonucleotide synthase: ACS15_0614.
7) 5-Carboxyamino-1-(5-phospho-D-ribosyl)imidazole <=> 1-(5-Phospho-D-ribosyl)-5-amino-4-imidazolecarboxylate (R07405, EC 5.4.99.18). Catalysed by 5-(carboxyamino)imidazole ribonucleotide mutase: purE (ACS15_0613).
8) 1-(5-Phospho-D-ribosyl)-5-amino-4-imidazolecarboxylate <=> 1-(5'-Phosphoribosyl)-5-amino-4-(N-succinocarboxamide)-imidazole. ATP + 1-(5-Phospho-D-ribosyl)-5-amino-4-imidazolecarboxylate + L-Aspartate <=> ADP + Orthophosphate + 1-(5'-Phosphoribosyl)-5-amino-4-(N-succinocarboxamide)-imidazole (R04591, EC 6.3.2.6). Catalysed by phosphoribosylaminoimidazole-succinocarboxamide synthase: purC (ACS15_0612).
9) 1-(5'-Phosphoribosyl)-5-amino-4-(N-succinocarboxamide)-imidazole <=> 1-(5'-Phosphoribosyl)-5-amino-4-imidazolecarboxamide. 1-(5'-Phosphoribosyl)-5-amino-4-(N-succinocarboxamide)-imidazole <=> Fumarate + 1-(5'-Phosphoribosyl)-5-amino-4-imidazolecarboxamide (R04559, EC 4.3.2.2). Catalysed by adenylosuccinate lyase: purB (ACS15_3003).
10) 1-(5'-Phosphoribosyl)-5-amino-4-imidazolecarboxamide => 1-(5'-Phosphoribosyl)-5-formamido-4-imidazolecarboxamide. 10-Formyltetrahydrofolate + 1-(5'-Phosphoribosyl)-5-amino-4-imidazolecarboxamide <=> Tetrahydrofolate + 1-(5'-Phosphoribosyl)-5-formamido-4-imidazolecarboxamide (R04560, EC 2.1.2.3). Catalysed by phosphoribosylaminoimidazolecarboxamide formyltransferase / IMP cyclohydrolase: purH (ACS15_0507).
11) 1-(5'-Phosphoribosyl)-5-formamido-4-imidazolecarboxamide <=> IMP. IMP + H2O <=> 1-(5'-Phosphoribosyl)-5-formamido-4-imidazolecarboxamide (R01127, EC 3.5.4.10). Catalysed by phosphoribosylaminoimidazolecarboxamide formyltransferase / IMP cyclohydrolase: purH.

Purine degradation, xanthine => urea (module M00546, complete in this genome):
1) Xanthine => Urate. Xanthine + NAD+ + H2O <=> Urate + NADH + H+ (R02103, EC 1.17.1.4). Catalysed by xanthine dehydrogenase small subunit: xdhA (ACS15_1067); xanthine dehydrogenase large subunit: xdhB (ACS15_1066).
2) Urate => 5-Hydroxyisourate. Urate + NADH + H+ + Oxygen <=> 5-Hydroxyisourate + NAD+ + H2O (R09514, EC 1.14.13.113). Catalysed by FAD-dependent urate hydroxylase: ACS15_1247.
3) 5-Hydroxyisourate => 5-Hydroxy-2-oxo-4-ureido-2,5-dihydro-1H-imidazole-5-carboxylate. 5-Hydroxyisourate + H2O <=> 5-Hydroxy-2-oxo-4-ureido-2,5-dihydro-1H-imidazole-5-carboxylate (R06601, EC 3.5.2.17). Catalysed by 5-hydroxyisourate hydrolase: ACS15_1060, ACS15_3611, ACS15_4048.
4) 5-Hydroxy-2-oxo-4-ureido-2,5-dihydro-1H-imidazole-5-carboxylate => (S)-Allantoin. 5-Hydroxy-2-oxo-4-ureido-2,5-dihydro-1H-imidazole-5-carboxylate <=> (S)-Allantoin + CO2 (R06604, EC 4.1.1.97). Catalysed by 2-oxo-4-hydroxy-4-carboxy-5-ureidoimidazoline decarboxylase: ACS15_1053, ACS15_1054.
5) (S)-Allantoin <=> Allantoate. (S)-Allantoin + H2O <=> Allantoate (R02425, EC 3.5.2.5). Catalysed by allantoinase: ACS15_1055.
6) Allantoate <=> Urea. Allantoate + H2O <=> (S)-Ureidoglycolate + Urea (R02422, EC 3.5.3.4). Catalysed by allantoicase: alc (ACS15_3570).

Adenine ribonucleotide degradation, AMP => Urate (module M00958, complete in this genome):
1) AMP => IMP. Reaction R00181. No gene is listed for this step.
2) IMP => Inosine. IMP + H2O <=> Inosine + Orthophosphate (R01126, EC 3.1.3.5). Catalysed by 5'-nucleotidase: ACS15_3486; 5'/3'-nucleotidase: surE (ACS15_2162); 5'-nucleotidase / UDP-sugar diphosphatase: ACS15_2543.
3) From the substrate of step 1: AMP => Adenosine. AMP + H2O <=> Adenosine + Orthophosphate (R00183, EC 3.1.3.5). Catalysed by 5'-nucleotidase: ACS15_3486; 5'/3'-nucleotidase: surE; 5'-nucleotidase / UDP-sugar diphosphatase: ACS15_2543.
4) Adenosine => Inosine. Adenosine + H2O <=> Inosine + Ammonia (R01560, EC 3.5.4.4). Catalysed by purine-nucleoside/S-methyl-5'-thioadenosine phosphorylase / adenosine deaminase: ACS15_1567.
5) Inosine <=> Hypoxanthine. Inosine + Orthophosphate <=> Hypoxanthine + alpha-D-Ribose 1-phosphate (R01863, EC 2.4.2.1). Catalysed by purine-nucleoside/S-methyl-5'-thioadenosine phosphorylase / adenosine deaminase: ACS15_1567; purine/pyrimidine-nucleoside phosphorylase: ACS15_2851.
6) Hypoxanthine => Xanthine. Hypoxanthine + NAD+ + H2O <=> Xanthine + NADH + H+ (R01768, EC 1.17.1.4). Catalysed by xanthine dehydrogenase small subunit: xdhA; xanthine dehydrogenase large subunit: xdhB.
7) Xanthine => Urate. Reaction R02103 (xdhA, xdhB), as in step 1 of module M00546.

Guanine ribonucleotide biosynthesis, IMP => GDP,GTP (module M00050, complete in this genome):
1) IMP => Xanthosine 5'-phosphate. IMP + NAD+ + H2O <=> Xanthosine 5'-phosphate + NADH + H+ (R01130, EC 1.1.1.205). Catalysed by IMP dehydrogenase: guaB (ACS15_1922).
2) Xanthosine 5'-phosphate => GMP. ATP + Xanthosine 5'-phosphate + Ammonia <=> AMP + Diphosphate + GMP (R01230, EC 6.3.5.2). Catalysed by GMP synthase (glutamine-hydrolysing): guaA (ACS15_1920), ACS15_2243. Alternatively: ATP + Xanthosine 5'-phosphate + L-Glutamine + H2O <=> AMP + Diphosphate + GMP + L-Glutamate (R01231, EC 6.3.5.2). Catalysed by GMP synthase (glutamine-hydrolysing): guaA, ACS15_2243.
3) GMP <=> GDP. ATP + GMP <=> ADP + GDP (R00332, EC 2.7.4.8). Catalysed by guanylate kinase: gmk (ACS15_1032).
4) GDP <=> GTP. ATP + GDP <=> ADP + GTP (R00330, EC 2.7.4.6). Catalysed by nucleoside-diphosphate kinase: ndk (ACS15_2155).

Adenine ribonucleotide biosynthesis, IMP => ADP,ATP (module M00049, complete in this genome):
1) IMP => N6-(1,2-Dicarboxyethyl)-AMP. GTP + IMP + L-Aspartate <=> GDP + Orthophosphate + N6-(1,2-Dicarboxyethyl)-AMP (R01135, EC 6.3.4.4). Catalysed by adenylosuccinate synthase: purA (ACS15_2140).
2) N6-(1,2-Dicarboxyethyl)-AMP => AMP. N6-(1,2-Dicarboxyethyl)-AMP <=> Fumarate + AMP (R01083, EC 4.3.2.2). Catalysed by adenylosuccinate lyase: purB.
3) AMP <=> ADP. ATP + AMP <=> 2 ADP (R00127, EC 2.7.4.3). Catalysed by adenylate kinase: adk (ACS15_2832).
4) ADP <=> ATP. ATP + NDP <=> ADP + Nucleoside triphosphate (R00331, EC 2.7.4.6). Catalysed by nucleoside-diphosphate kinase: ndk.

Deoxyribonucleotide biosynthesis, ADP/GDP/CDP/UDP => dATP/dGTP/dCTP/dUTP (module M00053, complete in this genome):
1) ADP => dADP. dADP + Thioredoxin disulfide + H2O <=> Thioredoxin + ADP (R02017, EC 1.17.4.1). Catalysed by ribonucleoside-diphosphate reductase alpha chain: ACS15_3098; ribonucleoside-diphosphate reductase beta chain: ACS15_3097.
2) dADP <=> dATP. ATP + dADP <=> ADP + dATP (R01137, EC 2.7.4.6). Catalysed by nucleoside-diphosphate kinase: ndk.
3) New starting compound: GDP => dGDP. dGDP + Thioredoxin disulfide + H2O <=> GDP + Thioredoxin (R02019, EC 1.17.4.1). Catalysed by ribonucleoside-diphosphate reductase alpha chain: ACS15_3098; ribonucleoside-diphosphate reductase beta chain: ACS15_3097.
4) dGDP <=> dGTP. ATP + dGDP <=> ADP + dGTP (R01857, EC 2.7.4.6). Catalysed by nucleoside-diphosphate kinase: ndk.
5) New starting compound: CDP => dCDP. dCDP + Thioredoxin disulfide + H2O <=> Thioredoxin + CDP (R02024, EC 1.17.4.1). Catalysed by ribonucleoside-diphosphate reductase alpha chain: ACS15_3098; ribonucleoside-diphosphate reductase beta chain: ACS15_3097.
6) dCDP => dCTP. ATP + dCDP <=> ADP + dCTP (R02326, EC 2.7.4.6). Catalysed by nucleoside-diphosphate kinase: ndk.
7) New starting compound: UDP => dUDP. dUDP + Thioredoxin disulfide + H2O <=> Thioredoxin + UDP (R02018, EC 1.17.4.1). Catalysed by ribonucleoside-diphosphate reductase alpha chain: ACS15_3098; ribonucleoside-diphosphate reductase beta chain: ACS15_3097.
8) dUDP => dUTP. ATP + dUDP <=> ADP + dUTP (R02331, EC 2.7.4.6). Catalysed by nucleoside-diphosphate kinase: ndk.

Guanine ribonucleotide degradation, GMP => Urate (module M00959, complete in this genome):
1) GMP => Guanosine. GMP + H2O <=> Guanosine + Orthophosphate (R01227, EC 3.1.3.5). Catalysed by 5'-nucleotidase: ACS15_3486; 5'/3'-nucleotidase: surE; 5'-nucleotidase / UDP-sugar diphosphatase: ACS15_2543.
2) Guanosine <=> Guanine. Guanosine + Orthophosphate <=> Guanine + alpha-D-Ribose 1-phosphate (R02147, EC 2.4.2.1). Catalysed by purine-nucleoside/S-methyl-5'-thioadenosine phosphorylase / adenosine deaminase: ACS15_1567; purine/pyrimidine-nucleoside phosphorylase: ACS15_2851.
3) Guanine => Xanthine. Guanine + H2O <=> Xanthine + Ammonia (R01676, EC 3.5.4.3). Catalysed by guanine deaminase: guaD (ACS15_1063), ACS15_5658.
4) Xanthine => Urate. Reaction R02103 (xdhA, xdhB), as in step 1 of module M00546.

Further reactions:
D-Ribose 5-phosphate => 5-Phospho-alpha-D-ribose 1-diphosphate. ATP + D-Ribose 5-phosphate <=> AMP + 5-Phospho-alpha-D-ribose 1-diphosphate (R01049, EC 2.7.6.1). Catalysed by ribose-phosphate pyrophosphokinase: ACS15_0358, ACS15_4581.
1-(5'-Phosphoribosyl)-5-amino-4-imidazolecarboxamide <=> 5-Amino-4-imidazolecarboxyamide. 1-(5'-Phosphoribosyl)-5-amino-4-imidazolecarboxamide + Diphosphate <=> 5-Amino-4-imidazolecarboxyamide + 5-Phospho-alpha-D-ribose 1-diphosphate (R04378, EC 2.4.2.7). Catalysed by adenine phosphoribosyltransferase: apt (ACS15_0384).
AMP => Adenine. AMP + H2O <=> Adenine + D-Ribose 5-phosphate (R00182, EC 3.2.2.4). Catalysed by AMP nucleosidase: amn (ACS15_5640).
Adenine => Hypoxanthine. Adenine + H2O <=> Hypoxanthine + Ammonia (R01244, EC 3.5.4.2). Catalysed by adenine deaminase: ACS15_2575; adenine deaminase: add (ACS15_1064).
Hypoxanthine => IMP. IMP + Diphosphate <=> Hypoxanthine + 5-Phospho-alpha-D-ribose 1-diphosphate (R01132, EC 2.4.2.8). Catalysed by hypoxanthine phosphoribosyltransferase: ACS15_3109.
dAMP <=> dADP. ATP + dAMP <=> ADP + dADP (R01547, EC 2.7.4.3). Catalysed by adenylate kinase: adk.
dAMP <=> Deoxyadenosine. dAMP + H2O <=> Deoxyadenosine + Orthophosphate (R02088, EC 3.1.3.5). Catalysed by 5'-nucleotidase: ACS15_3486; 5'/3'-nucleotidase: surE; 5'-nucleotidase / UDP-sugar diphosphatase: ACS15_2543.
AMP <=> Adenine. AMP + Diphosphate <=> Adenine + 5-Phospho-alpha-D-ribose 1-diphosphate (R00190, EC 2.4.2.7). Catalysed by adenine phosphoribosyltransferase: apt.
Adenosine <=> AMP. ATP + Adenosine <=> ADP + AMP (R00185, EC 2.7.1.20). Catalysed by adenosine kinase: ACS15_3073.
Adenosine <=> Adenine. Adenosine + Orthophosphate <=> Adenine + alpha-D-Ribose 1-phosphate (R01561, EC 2.4.2.1). Catalysed by purine-nucleoside/S-methyl-5'-thioadenosine phosphorylase / adenosine deaminase: ACS15_1567; purine/pyrimidine-nucleoside phosphorylase: ACS15_2851.
Xanthine => Xanthosine 5'-phosphate. Xanthosine 5'-phosphate + Diphosphate <=> Xanthine + 5-Phospho-alpha-D-ribose 1-diphosphate (R02142, EC 2.4.2.8). Catalysed by hypoxanthine phosphoribosyltransferase: ACS15_3109.
Xanthosine 5'-phosphate => Xanthosine. Xanthosine 5'-phosphate + H2O <=> Xanthosine + Orthophosphate (R02719, EC 3.1.3.5). Catalysed by 5'-nucleotidase: ACS15_3486; 5'/3'-nucleotidase: surE; 5'-nucleotidase / UDP-sugar diphosphatase: ACS15_2543.
Xanthosine <=> Xanthine. Xanthosine + Orthophosphate <=> Xanthine + alpha-D-Ribose 1-phosphate (R02297, EC 2.4.2.1). Catalysed by purine/pyrimidine-nucleoside phosphorylase: ACS15_2851.
(S)-Allantoin <=> (R)(-)-Allantoin (R03925, EC 5.1.99.3). Catalysed by allantoin racemase: ACS15_0134, ACS15_2001.
(S)-Ureidoglycine => (S)-Ureidoglycolate. (S)-Ureidoglycine + H2O <=> (S)-Ureidoglycolate + Ammonia (R05554, EC 3.5.3.26). Catalysed by (S)-ureidoglycine aminohydrolase: ACS15_3750.
(S)-Ureidoglycolate <=> Urea + Glyoxylate. (S)-Ureidoglycolate <=> Glyoxylate + Urea (R00776, EC 4.3.2.3). Catalysed by ureidoglycolate lyase: ACS15_3569.
Urea => HCO3- + Ammonia. Urea + 2 H2O <=> HCO3- + 2 Ammonia (R13420, EC 3.5.1.5). Catalysed by urease subunit alpha: ureC (ACS15_1132); urease subunit beta: ureB (ACS15_1131); urease subunit gamma: ureA (ACS15_1129).
P1,P4-Bis(5'-adenosyl)tetraphosphate => ADP. P1,P4-Bis(5'-adenosyl)tetraphosphate + H2O <=> 2 ADP (R00125, EC 3.6.1.41). Catalysed by bis(5'-nucleosyl)-tetraphosphatase (symmetrical): apaH (ACS15_0750).
3',5'-Cyclic AMP => AMP. 3',5'-Cyclic AMP + H2O <=> AMP (R00191, EC 3.1.4.53). Catalysed by 3',5'-cyclic-AMP phosphodiesterase: ACS15_1703.
Guanine => GMP. GMP + Diphosphate <=> Guanine + 5-Phospho-alpha-D-ribose 1-diphosphate (R01229, EC 2.4.2.8). Catalysed by hypoxanthine phosphoribosyltransferase: ACS15_3109.
dGTP => dGMP. dGTP + H2O <=> dGMP + Diphosphate (R01855, EC 3.6.1.-). Catalysed by XTP/dITP diphosphohydrolase: rdgB (ACS15_1027).
dGMP <=> Deoxyguanosine. dGMP + H2O <=> Deoxyguanosine + Orthophosphate (R01968, EC 3.1.3.5). Catalysed by 5'-nucleotidase: ACS15_3486; 5'/3'-nucleotidase: surE; 5'-nucleotidase / UDP-sugar diphosphatase: ACS15_2543.
dGMP <=> dGDP. ATP + dGMP <=> ADP + dGDP (R02090, EC 2.7.4.8). Catalysed by guanylate kinase: gmk.
N6-Succino-2-amino-2'-deoxyadenylate => dZMP. N6-Succino-2-amino-2'-deoxyadenylate <=> dZMP + Fumarate (R12851, EC 4.3.2.2). Catalysed by adenylosuccinate lyase: purB.
dZMP => dZDP. dZMP + ATP <=> dZDP + ADP (R12852, EC 2.7.4.8). Catalysed by guanylate kinase: gmk.
dZDP => dZTP. dZDP + ATP <=> dZTP + ADP (R12853, EC 2.7.4.6). Catalysed by nucleoside-diphosphate kinase: ndk.
dGTP => Deoxyguanosine. dGTP + H2O <=> Deoxyguanosine + Triphosphate (R01856, EC 3.1.5.1). Catalysed by dGTPase: dgt (ACS15_3329).
GTP => Guanosine 3'-diphosphate 5'-triphosphate. ATP + GTP <=> AMP + Guanosine 3'-diphosphate 5'-triphosphate (R00429, EC 2.7.6.5). Catalysed by GTP pyrophosphokinase: ACS15_1497; GTP diphosphokinase / guanosine-3',5'-bis(diphosphate) 3'-diphosphatase: ACS15_1035.
Guanosine 3'-diphosphate 5'-triphosphate <=> Guanosine 3',5'-bis(diphosphate). Guanosine 3'-diphosphate 5'-triphosphate + H2O <=> Guanosine 3',5'-bis(diphosphate) + Orthophosphate (R03409, EC 3.6.1.11, 3.6.1.40). Catalysed by exopolyphosphatase / guanosine-5'-triphosphate,3'-diphosphate pyrophosphatase: ACS15_1299.
Guanosine 3',5'-bis(diphosphate) <=> GDP. Guanosine 3',5'-bis(diphosphate) + H2O <=> GDP + Diphosphate (R00336, EC 3.1.7.2). Catalysed by GTP diphosphokinase / guanosine-3',5'-bis(diphosphate) 3'-diphosphatase: ACS15_1035.
IDP <=> ITP. ATP + IDP <=> ADP + ITP (R00722, EC 2.7.4.6). Catalysed by nucleoside-diphosphate kinase: ndk.
ITP => IMP. ITP + H2O <=> IMP + Diphosphate (R00720, EC 3.6.1.66). Catalysed by XTP/dITP diphosphohydrolase: rdgB.
ADP-ribose => D-Ribose 5-phosphate. ADP-ribose + H2O <=> AMP + D-Ribose 5-phosphate (R01054, EC 3.6.1.13, 3.6.1.-). Catalysed by ADP-ribose diphosphatase: ACS15_1117.
alpha-D-Ribose 1-phosphate <=> D-Ribose 5-phosphate (R01057, EC 5.4.2.2). Catalysed by phosphomannomutase / phosphoglucomutase: ACS15_0778.
XTP => Xanthosine 5'-phosphate. XTP + H2O <=> Xanthosine 5'-phosphate + Diphosphate (R02720, EC 3.6.1.66). Catalysed by XTP/dITP diphosphohydrolase: rdgB.
dIDP <=> dITP. ATP + dIDP <=> ADP + dITP (R03530, EC 2.7.4.6). Catalysed by nucleoside-diphosphate kinase: ndk.
dITP => 2'-Deoxyinosine 5'-phosphate. dITP + H2O <=> 2'-Deoxyinosine 5'-phosphate + Diphosphate (R03531, EC 3.6.1.66). Catalysed by XTP/dITP diphosphohydrolase: rdgB.
2',3'-Cyclic AMP => 3'-AMP. 2',3'-Cyclic AMP + H2O <=> 3'-AMP (R03537, EC 3.1.4.16). Catalysed by 2',3'-cyclic-nucleotide 2'-phosphodiesterase / 3'-nucleotidase: ACS15_3669.
3'-AMP => Adenosine. 3'-AMP + H2O <=> Adenosine + Orthophosphate (R01562, EC 3.1.3.6). Catalysed by 2',3'-cyclic-nucleotide 2'-phosphodiesterase / 3'-nucleotidase: ACS15_3669; 5'/3'-nucleotidase: surE.
2',3'-Cyclic GMP => Guanosine 3'-phosphate. 2',3'-Cyclic GMP + H2O <=> Guanosine 3'-phosphate (R05135, EC 3.1.4.16). Catalysed by 2',3'-cyclic-nucleotide 2'-phosphodiesterase / 3'-nucleotidase: ACS15_3669.
Guanosine 3'-phosphate => Guanosine. Guanosine 3'-phosphate + H2O <=> Guanosine + Orthophosphate (R02148, EC 3.1.3.6). Catalysed by 2',3'-cyclic-nucleotide 2'-phosphodiesterase / 3'-nucleotidase: ACS15_3669; 5'/3'-nucleotidase: surE.
Sulfate => Adenylyl sulfate. ATP + Sulfate <=> Diphosphate + Adenylyl sulfate (R00529, EC 2.7.7.4). Catalysed by bifunctional enzyme CysN/CysC: ACS15_4345; sulfate adenylyltransferase subunit 1: cysN (ACS15_2665); sulfate adenylyltransferase subunit 2: ACS15_2666, cysD (ACS15_4344).
Adenylyl sulfate => 3'-Phosphoadenylyl sulfate. ATP + Adenylyl sulfate <=> ADP + 3'-Phosphoadenylyl sulfate (R00509, EC 2.7.1.25). Catalysed by adenylylsulfate kinase: ACS15_4062; bifunctional enzyme CysN/CysC: ACS15_4345.

Modules complete in this genome:
De novo purine biosynthesis, PRPP + glutamine => IMP (M00048)
Adenine ribonucleotide biosynthesis, IMP => ADP,ATP (M00049)
Guanine ribonucleotide biosynthesis, IMP => GDP,GTP (M00050)
Deoxyribonucleotide biosynthesis, ADP/GDP/CDP/UDP => dATP/dGTP/dCTP/dUTP (M00053)
PRPP biosynthesis, ribose-5P => PRPP (M00005)
Purine degradation, xanthine => urea (M00546)
Guanine ribonucleotide degradation, GMP => Urate (M00959)
Adenine ribonucleotide degradation, AMP => Urate (M00958)
